propanoyl-CoA degradation II in Candidatus Merdicola faecigallinarum
Subsystem of Merdicola_faecigallinarum_corn_gapFilled_adapted (ParkinsonLab/Chicken_microbiome), a genome-scale metabolic model of Candidatus Merdicola faecigallinarum. It holds 5 reactions and 1 gene.

- H+ + O2 + strcoa → H2O2 + (2E)-Octadecenoyl-CoA in the cytosol. acyl-CoA oxidase (octadecanoyl-CoA), peroxisomal (EC 1.3.3.6), encoded by k141_244_11784_10747.
- O2 + Palmitoyl-CoA → H2O2 + (2E)-Hexadecenoyl-CoA in the cytosol. acyl-CoA oxidase (hexadecanoyl-CoA), peroxisomal (EC 1.3.3.6), encoded by k141_244_11784_10747.
- O2 + Myristoyl-CoA → H2O2 + (2E)-Tetradecenoyl-CoA in the cytosol. acyl-CoA oxidase (EC 1.3.3.6), encoded by k141_244_11784_10747.
- O2 + Lauroyl-CoA → H2O2 + (2E)-Dodecenoyl-CoA in the cytosol. acyl-CoA oxidase (dodecanoyl-CoA), peroxisomal (EC 1.3.3.6), encoded by k141_244_11784_10747.
- O2 + Decanoyl-CoA → H2O2 + (2E)-Decenoyl-CoA in the cytosol. acyl-CoA oxidase (decanoyl-CoA), peroxisomal (EC 1.3.3.6), encoded by k141_244_11784_10747.